Pathway: Valine, leucine and isoleucine degradation - Methylacidiphilum infernorum
KEGG pathway min00280
Organism: Methylacidiphilum infernorum (Prokaryotes > Bacteria > Verrucomicrobiota > Methylacidiphilum)
Derived from the reference map by orthology, which does not show that the pathway is active here.
Class: Metabolism > Amino acid metabolism

Reactions
  L-Leucine <=> 4-Methyl-2-oxopentanoate. L-Leucine + 2-Oxoglutarate <=> 4-Methyl-2-oxopentanoate + L-Glutamate (R01090, EC 2.6.1.42). Catalysed by branched-chain amino acid aminotransferase: ilvE (Minf_0202).
  Enzyme N6-(dihydrolipoyl)lysine => Enzyme N6-(lipoyl)lysine. Enzyme N6-(dihydrolipoyl)lysine + NAD+ <=> Enzyme N6-(lipoyl)lysine + NADH + H+ (R07618, EC 1.8.1.4). Catalysed by dihydrolipoyl dehydrogenase: lpd (Minf_0069), lpd (Minf_1002), lpd (Minf_1201).
  (S)-3-Hydroxyisobutyrate <=> (S)-Methylmalonate semialdehyde. (S)-3-Hydroxyisobutyrate + NAD+ <=> (S)-Methylmalonate semialdehyde + NADH + H+ (R05066, EC 1.1.1.31). Catalysed by 3-hydroxyisobutyrate dehydrogenase: mmsB (Minf_0770), mmsB (Minf_0999).
  L-Valine <=> 3-Methyl-2-oxobutanoic acid. L-Valine + 2-Oxoglutarate <=> 3-Methyl-2-oxobutanoic acid + L-Glutamate (R01214, EC 2.6.1.42). Catalysed by branched-chain amino acid aminotransferase: ilvE.
  L-Isoleucine <=> (S)-3-Methyl-2-oxopentanoic acid. L-Isoleucine + 2-Oxoglutarate <=> (S)-3-Methyl-2-oxopentanoic acid + L-Glutamate (R02199, EC 2.6.1.42). Catalysed by branched-chain amino acid aminotransferase: ilvE.
